Organism: Saprolegnia parasitica CBS 223.65. Proteins placed by automatic annotation (unreviewed entries).

Sub-pathway: succinyl-CoA from propanoyl-CoA
Step 1 of 3: propionyl-CoA carboxylase (EC 6.4.1.3). Genes: SPRG_00057 (A0A067D9C1)
  propanoyl-CoA + hydrogencarbonate + ATP = (S)-methylmalonyl-CoA + ADP + phosphate + H(+) [RHEA:23720]
  butanoyl-CoA + hydrogencarbonate + ATP = (2S)-ethylmalonyl-CoA + ADP + phosphate + H(+) [RHEA:59520]

Pathway: propanoyl-CoA degradation (metabolic intermediate metabolism) in Saprolegnia parasitica CBS 223.65.
